L-serine biosynthesis in Undibacterium pigrum

Class: Amino-acid biosynthesis. Proteins placed by automatic annotation (unreviewed entries).

Sub-pathway: L-serine from 3-phospho-D-glycerate
Step 2 of 3: phosphoserine transaminase (EC 2.6.1.52). Genes: serC (DFR42_10879, A0A318IY56)
  O-phospho-L-serine + 2-oxoglutarate = 3-phosphooxypyruvate + L-glutamate [RHEA:14329]
  4-(phosphooxy)-L-threonine + 2-oxoglutarate = (R)-3-hydroxy-2-oxo-4-phosphooxybutanoate + L-glutamate [RHEA:16573]
Step 3 of 3: phosphoserine phosphatase (EC 3.1.3.3). Genes: DFR42_101755 (A0A318JID0)
  O-phospho-L-serine + H2O = L-serine + phosphate [RHEA:21208]
  O-phospho-D-serine + H2O = D-serine + phosphate [RHEA:24873]
